Organism: Zea mays CML69
Source: MaizeGDB_E2P2_CML69 E2P2 pathway table (computationally predicted pathway/genome database)

Reactions in order:
1. ATP + L-methionine + H2O => S-adenosyl-L-methionine + phosphate + diphosphate (EC 2.5.1.6)
   enzyme: methionine adenosyltransferase, encoded by Zm00020ab131740, Zm00020ab262720, Zm00020ab336580, Zm00020ab345170, Zm00020ab359790, Zm00020ab424140
   follows step 4
2. S-adenosyl-L-methionine + a demethylated methyl acceptor => S-adenosyl-L-homocysteine + a methylated methyl acceptor + H+ (EC 2.1.1)
   no enzyme is linked to this step in the database
3. S-adenosyl-L-homocysteine + H2O => L-homocysteine + adenosine (EC 3.3.1.1)
   enzyme: adenosylhomocysteinase, encoded by Zm00020ab171860
4. 5-methyltetrahydropteroyl tri-L-glutamate + L-homocysteine => tetrahydropteroyl tri-L-glutamate + L-methionine (EC 2.1.1.14)
   enzyme: 5-methyltetrahydropteroyltriglutamate--homocysteine S-methyltransferase, encoded by Zm00020ab032640, Zm00020ab053420, Zm00020ab221220

Genes (10): Zm00020ab131740, Zm00020ab262720, Zm00020ab336580, Zm00020ab345170, Zm00020ab359790, Zm00020ab424140, Zm00020ab171860, Zm00020ab032640, Zm00020ab053420, Zm00020ab221220

Pathway name: S-adenosyl-L-methionine cycle II

Identifier: PWY-5041
Synonyms: activated methyl cycle; SAM cycle
Pathway class: S-adenosyl-L-methionine Biosynthesis
Evidence in the reference record: computational

Summary (from the reference record of this pathway):
About 20% of methionine is used as a building block of proteins, and the rest of the methionine pool is converted to S-adenosyl-L-methionine (SAM) which is a methyl donor used for many cellular transmethylation reactions. Utilization of the methyl group of SAM is coupled by recycling of the homocysteinyl moiety and regeneration of methionine via the S-adenosyl-L-methionine cycle II (SAM cycle), also known as the activated methyl cycle. Within the SAM cycle, upon donating the methyl group, SAM is converted to S-adenosyl-L-homocysteine (SAH). SAH is then hydrolyzed to homocysteine by SAH hydrolase. The SAH hydrolase reaction is reversible and the equilibrium favors the synthesis of SAH not the hydrolysis of SAH. Thus removal of the hydrolysis products, homocysteine and adenosine, is critical to continual the SAM cycle, which is achieved by metabolizing homocysteine to methione via methione synthase. SAM is then regenerated from methionine to finish the cycle. The pathway is believed to occur universally in many organisms and is located in the cytosol[PMID 15024005]. The SAM cycle was shown to operate in young tea leaves where caffeine biosynthesis also occurs. The methyl group donated by SAM and the adenosine released from SAH were both incorporated to caffeine [PMID 11418110]. The methyl group is used in the three N-methylation steps of caffeine biosynthesis, whereas adenosine is one of the sources of the purine ring of caffeine.
